A KEGG organism pathway
Organism: Blautia obeum (Prokaryotes > Bacteria > Clostridia > Blautia)
Derived from the reference map by orthology, which does not show that the pathway is active here.

[Reactions]
- 2-Oxo-3-hydroxy-4-phosphobutanoate <=> O-Phospho-4-hydroxy-L-threonine. O-Phospho-4-hydroxy-L-threonine + 2-Oxoglutarate <=> 2-Oxo-3-hydroxy-4-phosphobutanoate + L-Glutamate (R05085, EC 2.6.1.52). Catalysed by phosphoserine aminotransferase: CK5_23590.
- O-Phospho-4-hydroxy-L-threonine => 4-Hydroxy-L-threonine. O-Phospho-4-hydroxy-L-threonine + H2O <=> 4-Hydroxy-L-threonine + Orthophosphate (R05086, EC 4.2.3.1). Catalysed by threonine synthase: CK5_28950.

This pathway is Vitamin B6 metabolism - Blautia obeum.
KEGG pathway rob00750
Class: Metabolism > Metabolism of cofactors and vitamins
